Tricarboxylic acid cycle in Ilyobacter polytropus DSM 2926

Class: Carbohydrate metabolism. Proteins placed by automatic annotation (unreviewed entries).

Sub-pathway: isocitrate from oxaloacetate
Step 1 of 2: citrate synthase (unknown stereospecificity) (EC 2.3.3.16); citrate (Si)-synthase (EC 2.3.3.1). Genes: Ilyop_2803 (E3HDF5)
  oxaloacetate + acetyl-CoA + H2O = citrate + CoA + H(+) [RHEA:16845]

Not placed at a step:
Other members. Genes: Ilyop_2099 (E3HBV3)
